Pathway: Signaling pathways regulating pluripotency of stem cells - Leopardus geoffroyi (Geoffroy's cat)
KEGG pathway lgf04550
Organism: Leopardus geoffroyi (Geoffroy's cat) (Eukaryotes > Animals > Mammals > Carnivora)
The steps and any description are KEGG's general ones. This genome's genes are matched to them by orthology.
Class: Cellular Processes > Cellular community - eukaryotes

## Interactions and regulation (reference wiring, genes placed by orthology)
- Key: -> activation, -| inhibition, => induced expression, =| repressed expression, --- binding, -+- dissociation, ..> indirect effect, -/- lost interaction, ... state change.
- LIF -> LIFR/IL6ST
- LIFR/IL6ST -> JAK1/JAK2/JAK3; GRB2; PIK3CD group (PIK3CD, PIK3CA, PIK3CB, PIK3R1, PIK3R2, 123597809 [PIK3R1_2_3])
- PIK3CD group -> AKT2/AKT1/AKT3 (indirect effect)
- GRB2 -> MAP2K1/MAP2K2 (indirect effect)
- MAP2K1/MAP2K2 -> MAPK1/MAPK3 (phosphorylation)
- MAPK1/MAPK3 -| TBX3
- TBX3 => NANOG/123607657 [NANOG]
- NANOG/123607657 [NANOG] => POU5F1
- POU5F1 => SOX2
- SOX2 => NANOG/123607657 [NANOG]
- JAK1/JAK2/JAK3 -> STAT3
- STAT3 => KLF4; MYC
- KLF4 => SOX2
- INHBA group (INHBA, INHBB, INHBC, INHBE) -> ACVR1B group (ACVR1B, ACVR1C, ACVR2A, ACVR2B)
- ACVR1B group -> SMAD2/SMAD3
- NODAL -> ACVR1B group
- BMP4 -> BMPR1A/BMPR1B/BMPR2
- BMPR1A/BMPR1B/BMPR2 -> SMAD1/SMAD5/SMAD9
- BMPR1A/BMPR1B/BMPR2 -| MAPK1/MAPK3; MAPK12 group (MAPK12, MAPK11, MAPK14, MAPK13) (indirect effect)
- SMAD1/SMAD5/SMAD9 => ID1 group (ID1, ID2, ID3, ID4)
- SMAD1/SMAD5/SMAD9 --- SMAD4
- WNT1 group (WNT1, WNT2B, WNT2, WNT4, WNT5B, WNT5A, WNT6, WNT7B, WNT7A, WNT9A, WNT9B, WNT10B, WNT10A, WNT11, WNT16) -> FZD2 group (FZD2, FZD3, FZD4, FZD8, FZD5, FZD6, FZD7, FZD1, FZD10, FZD9)
- FZD2 group -> DVL1/DVL2/DVL3
- DVL1/DVL2/DVL3 -| GSK3B
- GSK3B -| CTNNB1 (phosphorylation)
- CTNNB1 -| TCF3
- TCF3 =| ESRRB
- the complex of APC2/APC + AXIN1/AXIN2 + CTNNB1 -> TCF7
- SMAD2/SMAD3 --- SMAD4
- FGF2 -> FGFR1 group (FGFR1, FGFR2, FGFR3, FGFR4)
- FGFR1 group -> HRAS/KRAS/NRAS; PIK3CD group
- HRAS/KRAS/NRAS -> RAF1
- RAF1 -> MAP2K1/MAP2K2 (phosphorylation)
- IGF1 -> IGF1R
- IGF1R -> PIK3CD group
- WNT1 group -> FZD2 group
- GSK3B -| MYC (phosphorylation)

## Genes
- WNT2B (123598458): wingless-type MMTV integration site family, member 2 [K00182]
- WNT2 (123606749): wingless-type MMTV integration site family, member 2 [K00182]
- WNT4 (123597346): wingless-type MMTV integration site family, member 4 [K00408]
- WNT5B (123590911): wingless-type MMTV integration site family, member 5 [K00444]
- WNT5A (123605760): wingless-type MMTV integration site family, member 5 [K00444]
- WNT6 (123599479): wingless-type MMTV integration site family, member 6 [K00445]
- WNT7B (123590618): wingless-type MMTV integration site family, member 7 [K00572]
- WNT7A (123606029): wingless-type MMTV integration site family, member 7 [K00572]
- PIK3CD (123599786): phosphatidylinositol-4,5-bisphosphate 3-kinase catalytic subunit alpha/beta/delta [K00922; EC 2.7.1.153]
- PIK3CA (123611221): phosphatidylinositol-4,5-bisphosphate 3-kinase catalytic subunit alpha/beta/delta [K00922; EC 2.7.1.153]
- PIK3CB (123611503): phosphatidylinositol-4,5-bisphosphate 3-kinase catalytic subunit alpha/beta/delta [K00922; EC 2.7.1.153]
- WNT9A (123601072): wingless-type MMTV integration site family, member 9 [K01064]
- WNT9B (123603890): wingless-type MMTV integration site family, member 9 [K01064]
- WNT10B (123590596): wingless-type MMTV integration site family, member 10 [K01357]
- WNT10A (123599480): wingless-type MMTV integration site family, member 10 [K01357]
- WNT11 (123601140): wingless-type MMTV integration site family, member 11 [K01384]
- WNT16 (123606767): wingless-type MMTV integration site family, member 16 [K01558]
- APC2 (123605002): adenomatosis polyposis coli protein [K02085]
- APC (123609637): adenomatosis polyposis coli protein [K02085]
- CTNNB1 (123575759): catenin beta 1 [K02105]
- AXIN1 (123588767): axin 1 [K02157]
- FZD2 (123603828): frizzled 2 [K02235]
- FZD3 (123589474): frizzled 3 [K02329]
- DVL1 (123597006): segment polarity protein dishevelled [K02353]
- DVL2 (123604295): segment polarity protein dishevelled [K02353]
- DVL3 (123611175): segment polarity protein dishevelled [K02353]
- FZD4 (123601052): (RefSeq) frizzled-4 isoform X1 [K02354]
- FZD8 (123590411): frizzled 5/8 [K02375]
- FZD5 (123599383): frizzled 5/8 [K02375]
- FZD6 (123585627): frizzled 6 [K02376]
- FZD7 (123599318): frizzled 1/7 [K02432]
- FZD1 (123607537): frizzled 1/7 [K02432]
- TCF7 (123603765): transcription factor 7 [K02620]
- 123597809: phosphoinositide-3-kinase regulatory subunit alpha/beta/delta [K02649]
- PIK3R1 (123606583): phosphoinositide-3-kinase regulatory subunit alpha/beta/delta [K02649]
- PIK3R2 (123607407): phosphoinositide-3-kinase regulatory subunit alpha/beta/delta [K02649]
- HRAS (123602147): GTPase HRas [K02833]
- FZD10 (123587828): (RefSeq) frizzled-10 [K02842]
- FZD9 (123589489): (RefSeq) frizzled-9 [K02842]
- GSK3B (123610928): glycogen synthase kinase 3 beta [K03083; EC 2.7.11.26]
- WNT1 (123590747): wingless-type MMTV integration site family, member 1 [K03209]
- FGFR1 (123588895): (RefSeq) fibroblast growth factor receptor 1 isoform X1 [K04362; EC 2.7.10.1]
- GRB2 (123604564): growth factor receptor-bound protein 2 [K04364]
- RAF1 (123605995): RAF proto-oncogene serine/threonine-protein kinase [K04366; EC 2.7.11.1]
- MAP2K1 (123582852): mitogen-activated protein kinase kinase 1 [K04368; EC 2.7.12.2]
- MAP2K2 (123605114): mitogen-activated protein kinase kinase 2 [K04369; EC 2.7.12.2]
- MAPK1 (123587689): mitogen-activated protein kinase 1/3 [K04371; EC 2.7.11.24]
- MAPK3 (123589819): mitogen-activated protein kinase 1/3 [K04371; EC 2.7.11.24]
- MYC (123585460): Myc proto-oncogene protein [K04377]
- AXIN2 (123603956): axin 2 [K04385]
- MAPK12 (123590106): p38 MAP kinase [K04441; EC 2.7.11.24]
- MAPK11 (123590107): p38 MAP kinase [K04441; EC 2.7.11.24]
- MAPK14 (123609628): p38 MAP kinase [K04441; EC 2.7.11.24]
- MAPK13 (123609632): p38 MAP kinase [K04441; EC 2.7.11.24]
- JAK2 (123593688): Janus kinase 2 [K04447; EC 2.7.10.2]
- AKT2 (123578945): RAC serine/threonine-protein kinase [K04456; EC 2.7.11.1]
- AKT1 (123584351): RAC serine/threonine-protein kinase [K04456; EC 2.7.11.1]
- AKT3 (123585219): RAC serine/threonine-protein kinase [K04456; EC 2.7.11.1]
- SMAD2 (123588297): mothers against decapentaplegic homolog 2 [K04500]
- SMAD4 (123587753): mothers against decapentaplegic homolog 4 [K04501]
- BMP4 (123583856): bone morphogenetic protein 4 [K04662]
- NODAL (123577364): nodal [K04666]
- INHBA (123606241): inhibin beta A chain [K04667]
- 123585288: left-right determination factor 1-like [K04668]
- ACVR2A (123598907): activin receptor type-2A [K04670; EC 2.7.11.30]
- BMPR2 (123599325): bone morphogenetic protein receptor type-2 [K04671; EC 2.7.11.30]
- BMPR1A (123576709): (RefSeq) bone morphogenetic protein receptor type-1A [K04673; EC 2.7.11.30]
- SMAD1 (123591889): mothers against decapentaplegic homolog 1 [K04676]
- ID1 (123580340): DNA-binding protein inhibitor ID1 [K04680]
- STAT3 (123603733): signal transducer and activator of transcription 3 [K04692]
- LIFR (123577511): (RefSeq) leukemia inhibitory factor receptor [K05058]
- IL6ST (123605869): (RefSeq) interleukin-6 receptor subunit beta [K05060]
- IGF1R (123582544): (RefSeq) insulin-like growth factor 1 receptor isoform X1 [K05087; EC 2.7.10.1]
- FGFR2 (123577431): (RefSeq) fibroblast growth factor receptor 2 isoform X1 [K05093; EC 2.7.10.1]
- FGFR3 (123596278): (RefSeq) fibroblast growth factor receptor 3 isoform X1 [K05094; EC 2.7.10.1]
- FGFR4 (123581347): (RefSeq) fibroblast growth factor receptor 4 isoform X1 [K05095; EC 2.7.10.1]
- LIF (123587574): leukemia inhibitory factor [K05419]
- IGF1 (123590772): insulin-like growth factor 1 [K05459]
- KRAS (123591324): GTPase KRas [K07827]
- NRAS (123598503): GTPase NRas [K07828]
- ONECUT1 (123582999): one cut domain, family member 1 (hepatocyte nuclear factor 6) [K08026]
- PAX6 (123601536): paired box protein 6 [K08031]
- ESRRB (123584108): estrogen-related receptor beta [K08553]
- TCF3 (123605018): transcription factor E2-alpha [K09063]
- HAND1 (123575784): heart-and neural crest derivatives-expressed protein 1 [K09071]
- NEUROG1 (123601005): neurogenin 1 [K09081]
- REST (123595947): RE1-silencing transcription factor [K09222]
- HOXD1 (123599115): homeobox protein HoxA/B/D1 [K09301]
- HOXB1 (123604679): homeobox protein HoxA/B/D1 [K09301]
- HOXA1 (123606596): homeobox protein HoxA/B/D1 [K09301]
- OTX1 (123580847): homeobox protein OTX1 [K09326]
- HESX1 (123607587): homeobox protein expressed in ES cells 1 [K09354]
- POU5F1 (123609585): POU domain transcription factor, class 5 [K09367]
- ISL1 (123576866): insulin gene enhancer protein ISL-1 [K09370]
- ZFHX3 (123579390): zinc finger homeobox protein 3 [K09378]
- NANOG (123589995): homeobox protein Nanog [K10164]
- 123607657: homeobox protein Nanog [K10164]
- TBX3 (123587359): T-box protein 3 [K10177]
- RIF1 (123598923): telomere-associated protein RIF1 [K11138]
- JAK1 (123598014): Janus kinase 1 [K11217; EC 2.7.10.2]
- JAK3 (123607393): Janus kinase 3 [K11218; EC 2.7.10.2]
- KAT6A (123588336): histone acetyltransferase MYST3 [K11305; EC 2.3.1.48]
- SETDB1 (123598670): [histone H3]-N6,N6-dimethyl-lysine9 N-methyltransferase [K11421; EC 2.1.1.366]
- BMI1 (123589898): polycomb group RING finger protein 4 [K11459]
- PCGF6 (123577027): polycomb group RING finger protein 6 [K11470]
- JARID2 (123608007): protein Jumonji [K11478]
- PCGF3 (123596310): polycomb group RING finger protein 3 [K11488]
- PCGF5 (123576814): polycomb group RING finger protein 5 [K11489]
- ACVR1B (123592108): activin receptor type-1B [K13567; EC 2.7.11.30]
- ACVR1C (123598951): activin receptor type-1C [K13568; EC 2.7.11.30]
- BMPR1B (123595118): (RefSeq) bone morphogenetic protein receptor type-1B isoform X1 [K13578; EC 2.7.11.30]
- ACVR2B (123575800): activin receptor type-2B [K13596; EC 2.7.11.30]
- SMARCAD1 (123595268): SWI/SNF-related matrix-associated actin-dependent regulator of chromatin subfamily A containing DEAD/H box 1 [K14439; EC 5.6.2.-]
- MEIS1 (123580875): homeobox protein Meis1 [K15613]
- SMAD5 (123604077): mothers against decapentaplegic homolog 5 [K16790]
- SMAD9 (123596041): mothers against decapentaplegic homolog 9 [K16791]
- SOX2 (123611203): transcription factor SOX2 (SOX group B) [K16796]
- ID2 (123581638): DNA-binding protein inhibitor ID2 [K17693]
- ID3 (123599815): DNA-binding protein inhibitor ID3 [K17694]
- ID4 (123607976): DNA-binding protein inhibitor ID4 [K17695]
- KLF4 (123592783): krueppel-like factor 4 [K17846]
- MYF5 (123590157): myogenic factor 5 [K18484]
- ZIC3 (123594707): zinc finger protein ZIC 3 [K18487]
- DLX5 (123606462): homeobox protein DLX5 [K18489]
- LHX5 (123587384): LIM homeobox protein 5 [K18493]
- FGF2 (123592854): fibroblast growth factor 2 [K18497]
- SKIL (123611260): Ski-like protein [K18499]
- INHBB (123598791): inhibin beta B chain [K22687]
- INHBC (123590675): inhibin beta C chain [K22688]
- INHBE (123590676): inhibin beta E chain [K22689]
- SMAD3 (123582836): mothers against decapentaplegic homolog 3 [K23605]
